Carbohydrate-active enzymes of one genome, by CAZy family (locus or protein name [GenBank protein]).
Glycoside Hydrolases (GH) in 55 proteins; GlycosylTransferases (GT) in 46 proteins; Carbohydrate Esterases (CE) in 6 proteins; Carbohydrate-Binding Modules (CBM) in 8 proteins

GH1 (2): C9E61_05000 [QCM26267.1]; C9E61_06055 [QCM30538.1]
GH2 (2): C9E61_03980 [QCM26095.1]; C9E61_22720 (LacZ) [QCM29376.1]
GH3 (2): C9E61_17360 [QCM28438.1]; C9E61_09135 [QCM27019.1]
GH4 (3): C9E61_26820 [QCM30103.1]; C9E61_00320 [QCM25432.1]; C9E61_12660 [QCM27619.1]
GH8 (1): C9E61_01470 [QCM25641.1]
GH13 (5): C9E61_26150 (TreC) [QCM29984.1]; C9E61_15335 (fragment) [QCM28083.1]; C9E61_15330 (fragment) [QCM28082.1]; C9E61_01210 [QCM25596.1]; C9E61_11450 [QCM27404.1]
GH23 (4): C9E61_25390 [QCM29855.1]; C9E61_06895 [QCM26603.1]; C9E61_16310 [QCM28250.1]; C9E61_04630 [QCM26201.1]
GH23+CBM50+CBM50 (1): C9E61_23905 [QCM29587.1]
GH24 (11): C9E61_09380 [QCM27060.1]; C9E61_24375 [QCM29670.1]; C9E61_20345 [QCM28958.1]; C9E61_11045 [QCM27333.1]; C9E61_10410 [QCM27242.1]; C9E61_06495 (fragment) [QCM26534.1]; C9E61_13680 [QCM27801.1]; C9E61_17105 [QCM28392.1]; C9E61_18890 [QCM28699.1]; C9E61_14100 [QCM27865.1]; C9E61_15820 [QCM28171.1]
GH25 (1): C9E61_09680 [QCM27114.1]
GH31 (2): C9E61_28335 [QCM30371.1]; C9E61_00780 [QCM25515.1]
GH32 (1): C9E61_07905 [QCM26789.1]
GH37 (1): C9E61_01540 (TreF) [QCM25653.1]
GH63 (1): C9E61_03960 [QCM26091.1]
GH65 (1): C9E61_15295 [QCM28076.1]
GH73 (1): C9E61_17495 (FlgJ) [QCM28465.1]
GH77 (1): C9E61_02295 [QCM25795.1]
GH102 (1): C9E61_05555 [QCM26363.1]
GH103 (1): C9E61_06130 [QCM26470.1]
GH104 (2): C9E61_23470 [QCM29511.1]; C9E61_16665 [QCM28313.1]
GH127 (1): C9E61_01180 [QCM25590.1]
GH186 (2): C9E61_17660 (MdoG) [QCM30646.1]; C9E61_14960 (MdoD) [QCM28017.1]
GHnc (4): C9E61_05330 [QCM26324.1]; C9E61_00560 (EtgA) [QCM25476.1]; C9E61_01215 [QCM25597.1]; C9E61_17415 [QCM28449.1]
GT1 (1): C9E61_17895 [QCM28530.1]
GT2 (10): C9E61_17655 [QCM28495.1]; C9E61_09895 [QCM27153.1]; C9E61_09990 [QCM27172.1]; C9E61_08450 [QCM26892.1]; C9E61_01460 (BcsA) [QCM25639.1]; C9E61_18445 (PgaC) [QCM28619.1]; C9E61_00980 [QCM25553.1]; C9E61_09915 [QCM27157.1]; C9E61_10000 [QCM27174.1]; C9E61_01920 [QCM25723.1]
GT4 (6): C9E61_10015 [QCM27176.1]; C9E61_09970 (WcaL) [QCM27168.1]; C9E61_00915 [QCM25540.1]; C9E61_00940 [QCM25545.1]; C9E61_29275 [QCM30794.1]; C9E61_09940 (WcaI) [QCM27162.1]
GT5 (1): C9E61_02215 [QCM25780.1]
GT8 (2): C9E61_00935 [QCM25544.1]; C9E61_00925 [QCM25542.1]
GT9 (3): C9E61_00910 [QCM25539.1]; C9E61_00950 [QCM25547.1]; C9E61_00955 [QCM25548.1]
GT19 (1): C9E61_24055 [QCM29610.1]
GT20 (1): C9E61_11770 [QCM27456.1]
GT26 (1): C9E61_28785 [QCM30445.1]
GT28 (1): C9E61_24840 (MurG) [QCM29755.1]
GT30 (1): C9E61_00905 [QCM25538.1]
GT35 (2): C9E61_02220 [QCM25781.1]; C9E61_02290 [QCM25794.1]
GT44 (2): C9E61_29450 (ToxB) [QCM30818.1]; C9E61_04515 (fragment) [QCM26187.1]
GT51 (4): C9E61_03285 [QCM25972.1]; C9E61_24225 (MrcB) [QCM29642.1]; C9E61_02415 [QCM25817.1]; C9E61_07105 [QCM26645.1]
GT56 (1): C9E61_28795 [QCM30447.1]
GT83 (1): C9E61_08435 [QCM26889.1]
GT119 (2): C9E61_21210 [QCM29100.1]; C9E61_24845 [QCM29756.1]
GT120 (1): C9E61_28790 [QCM30446.1]
GT121 (1): C9E61_00945 [QCM25546.1]
GTnc (4): C9E61_09905 (WcaC) [QCM27155.1]; C9E61_21625 (NfrB) [QCM29177.1]; C9E61_20215 (NleB) [QCM28937.1]; C9E61_04530 [QCM26189.1]
CE4+GH153 (1): C9E61_18440 [QCM28618.1]
CE8 (1): C9E61_20465 [QCM28975.1]
CE9 (2): C9E61_03665 (NagA) [QCM26040.1]; C9E61_21010 [QCM29072.1]
CE11 (1): C9E61_24810 (LpxC) [QCM29749.1]
CEnc (1): C9E61_25860 [QCM30729.1]
CBM34+GH13 (1): C9E61_22410 [QCM29320.1]
CBM48+GH13 (2): C9E61_02200 [QCM25777.1]; C9E61_02205 [QCM25778.1]
CBM50 (4): C9E61_06325 [QCM26504.1]; C9E61_05190 [QCM26302.1]; C9E61_05935 [QCM26436.1]; C9E61_11970 [QCM27493.1]

This is Escherichia coli 137.